Os07g0577300
Organism: Oryza sativa Japonica Group

Ligands in cell-cell communication lists:
BGLU1 (Beta-glucosidase 1): listed by PlantPhoneDB; from orthologs
BGLU10 (Beta-glucosidase 10): listed by PlantPhoneDB; from orthologs
BGLU11 (Beta-glucosidase 11): listed by PlantPhoneDB; from orthologs
BGLU12 (Beta-glucosidase 12): listed by PlantPhoneDB; from orthologs
BGLU13 (Beta-glucosidase 13): listed by PlantPhoneDB; from orthologs
BGLU24 (Beta-glucosidase 24): listed by PlantPhoneDB; from orthologs
CIN2 (Beta-fructofuranosidase, insoluble isoenzyme 2): listed by PlantPhoneDB; from orthologs
CIN3 (Beta-fructofuranosidase, insoluble isoenzyme 3): listed by PlantPhoneDB; from orthologs
Os01g0130400: listed by PlantPhoneDB; from orthologs
Q9LGC6: listed by PlantPhoneDB; from orthologs